MapMan bin: Protein homeostasis > ubiquitin-proteasome system > ubiquitin-fold protein deconjugation > ubiquitin deconjugation > UBP deubiquitinase activities > deubiquitinase (UBP3-4)
Species: Cardamine hirsuta
Database: MapMan bin assignment (PLAZA 5.0)
Identifier: 19.2.3.1.1.2
Parent bin: Protein homeostasis > ubiquitin-proteasome system > ubiquitin-fold protein deconjugation > ubiquitin deconjugation > UBP deubiquitinase activities

Genes assigned to this bin (1):
- CARHR246790
